MapMan bin: Solute transport > carrier-mediated transport > CPA superfamily > CPA-1 family > proton:cation antiporter (NHX)
Species: Utricularia gibba
Database: MapMan bin assignment (PLAZA 5.0)
Identifier: 24.2.8.1.1
Parent bin: Solute transport > carrier-mediated transport > CPA superfamily > CPA-1 family

Genes assigned to this bin (4):
- unitig_26.g10052
- unitig_32.g11748
- unitig_746.g26705
- unitig_748.g8573
